Purine nucleoside salvage in Succiniclasticum ruminis

Class: Purine metabolism. Proteins placed by automatic annotation (unreviewed entries).

Member: purine-nucleoside phosphorylase (EC 2.4.2.1). Genes: SAMN04487864_103217 (A0A1G6JQ47)
  a purine D-ribonucleoside + phosphate = a purine nucleobase + alpha-D-ribose 1-phosphate [RHEA:19805]
